IMP biosynthesis via de novo pathway in Moraxella pluranimalium

Class: Purine metabolism. Proteins placed by automatic annotation (unreviewed entries).

Sub-pathway: IMP from 5-formamido-1-(5-phospho-D-ribosyl)imidazole-4-carboxamide
Step 1 of 1: IMP cyclohydrolase (EC 3.5.4.10); phosphoribosylaminoimidazolecarboxamide formyltransferase (EC 2.1.2.3). Genes: purH (B0680_06675, A0A1T0CMQ5)
  IMP + H2O = 5-formamido-1-(5-phospho-D-ribosyl)imidazole-4-carboxamide [RHEA:18445]
  (6R)-10-formyltetrahydrofolate + 5-amino-1-(5-phospho-beta-D-ribosyl)imidazole-4-carboxamide = 5-formamido-1-(5-phospho-D-ribosyl)imidazole-4-carboxamide + (6S)-5,6,7,8-tetrahydrofolate [RHEA:22192]

Sub-pathway: N(1)-(5-phospho-D-ribosyl)glycinamide from 5-phospho-alpha-D-ribose 1-diphosphate
Step 1 of 2: amidophosphoribosyltransferase (EC 2.4.2.14). Genes: purF (B0680_04170, A0A1T0CQL4)
  5-phospho-beta-D-ribosylamine + L-glutamate + diphosphate = 5-phospho-alpha-D-ribose 1-diphosphate + L-glutamine + H2O [RHEA:14905]
Step 2 of 2: phosphoribosylamine--glycine ligase (EC 6.3.4.13). Genes: purD (B0680_03055, A0A1T0CRX4)
  5-phospho-beta-D-ribosylamine + glycine + ATP = N(1)-(5-phospho-beta-D-ribosyl)glycinamide + ADP + phosphate + H(+) [RHEA:17453]

Sub-pathway: N(2)-formyl-N(1)-(5-phospho-D-ribosyl)glycinamide from N(1)-(5-phospho-D-ribosyl)glycinamide (10-formyl THF route)
Step 1 of 1: phosphoribosylglycinamide formyltransferase 1 (EC 2.1.2.2). Genes: purN (B0680_06745, A0A1T0CMR9)
  N(1)-(5-phospho-beta-D-ribosyl)glycinamide + (6R)-10-formyltetrahydrofolate = N(2)-formyl-N(1)-(5-phospho-beta-D-ribosyl)glycinamide + (6S)-5,6,7,8-tetrahydrofolate + H(+) [RHEA:15053]

Sub-pathway: 5-amino-1-(5-phospho-D-ribosyl)imidazole from N(2)-formyl-N(1)-(5-phospho-D-ribosyl)glycinamide
Step 1 of 2: phosphoribosylformylglycinamidine synthase (EC 6.3.5.3). Genes: purL (B0680_06985, A0A1T0CMT3)
  N(2)-formyl-N(1)-(5-phospho-beta-D-ribosyl)glycinamide + L-glutamine + ATP + H2O = 2-formamido-N(1)-(5-O-phospho-beta-D-ribosyl)acetamidine + L-glutamate + ADP + phosphate + H(+) [RHEA:17129]
Step 2 of 2: phosphoribosylformylglycinamidine cyclo-ligase (EC 6.3.3.1). Genes: purM (B0680_06750, A0A1T0CMS9)
  2-formamido-N(1)-(5-O-phospho-beta-D-ribosyl)acetamidine + ATP = 5-amino-1-(5-phospho-beta-D-ribosyl)imidazole + ADP + phosphate + H(+) [RHEA:23032]

Sub-pathway: 5-amino-1-(5-phospho-D-ribosyl)imidazole-4-carboxylate from 5-amino-1-(5-phospho-D-ribosyl)imidazole (N5-CAIR route)
Step 1 of 2: 5-(carboxyamino)imidazole ribonucleotide synthase (EC 6.3.4.18). Genes: purK (B0680_00090, A0A1T0CWY6)
  5-amino-1-(5-phospho-beta-D-ribosyl)imidazole + hydrogencarbonate + ATP = 5-carboxyamino-1-(5-phospho-D-ribosyl)imidazole + ADP + phosphate + 2 H(+) [RHEA:19317]
Step 2 of 2: 5-(carboxyamino)imidazole ribonucleotide mutase (EC 5.4.99.18). Genes: purE (B0680_00085, A0A1T0CX95)
  5-carboxyamino-1-(5-phospho-D-ribosyl)imidazole + H(+) = 5-amino-1-(5-phospho-D-ribosyl)imidazole-4-carboxylate [RHEA:13193]

Sub-pathway: 5-amino-1-(5-phospho-D-ribosyl)imidazole-4-carboxamide from 5-amino-1-(5-phospho-D-ribosyl)imidazole-4-carboxylate
Step 1 of 2: phosphoribosylaminoimidazolesuccinocarboxamide synthase (EC 6.3.2.6). Genes: purC (B0680_07765, A0A1T0CLM9)
  5-amino-1-(5-phospho-D-ribosyl)imidazole-4-carboxylate + L-aspartate + ATP = (2S)-2-[5-amino-1-(5-phospho-beta-D-ribosyl)imidazole-4-carboxamido]succinate + ADP + phosphate + 2 H(+) [RHEA:22628]
Step 2 of 2: adenylosuccinate lyase (EC 4.3.2.2). Genes: B0680_00670 (A0A1T0CUA2)
  (2S)-2-[5-amino-1-(5-phospho-beta-D-ribosyl)imidazole-4-carboxamido]succinate = 5-amino-1-(5-phospho-beta-D-ribosyl)imidazole-4-carboxamide + fumarate [RHEA:23920]
  N(6)-(1,2-dicarboxyethyl)-AMP = fumarate + AMP [RHEA:16853]

Sub-pathway: formate from 10-formyl-5,6,7,8-tetrahydrofolate
Step 1 of 1: formyltetrahydrofolate deformylase (EC 3.5.1.10). Genes: purU (B0680_06615, A0A1T0CMP6)
  (6R)-10-formyltetrahydrofolate + H2O = (6S)-5,6,7,8-tetrahydrofolate + formate + H(+) [RHEA:19833]
